A KEGG organism pathway
Organism: Numida meleagris (helmeted guineafowl) (Eukaryotes > Animals > Birds > Galliformes)
Genes are placed on KEGG's reference pathway by orthology. The organism may not use every step.

Interactions and regulation (reference wiring, genes placed by orthology)
* LPAR1/110407913 [LPAR1] is linked to 1-Acyl-sn-glycerol 3-phosphate (relation type not given).
* LPAR1/110407913 [LPAR1] activates GNAI3/GNAI1/GNAI2.
* GJA1 binds GJA1.
* GJA1/GJD2/110391017 [GJD2] binds GJA1/GJD2/110391017 [GJD2].

Genes
* GJA1 (110396492): gap junction alpha-1 protein [K07372]
* 110391017: gap junction delta-2 protein-like [K07373]
* GJD2 (110401790): gap junction delta-2 protein [K07373]
* LPAR1 (110389432): lysophosphatidic acid receptor 1 [K04289]
* 110407913: lysophosphatidic acid receptor 1-B-like [K04289]
* GNAI3 (110388080): guanine nucleotide-binding protein G(k) subunit alpha isoform X1 [K04630]
* GNAI1 (110392326): guanine nucleotide-binding protein G(i) subunit alpha-1 isoform X1 [K04630]
* GNAI2 (110404852): guanine nucleotide-binding protein G(i) subunit alpha-2 [K04630]
* PDGFA (110405632): platelet-derived growth factor subunit [K04359]
* PDGFB (110392622): platelet-derived growth factor subunit [K17386]
* PDGFD (110389823): platelet-derived growth factor [K05450]
* isoform: X1 [K05450]
* PDGFC (110397304): platelet-derived growth factor [K05450]

The pathway described above: Gap junction - Numida meleagris (helmeted guineafowl)
KEGG pathway nmel04540
Class: Cellular Processes > Cellular community - eukaryotes
